Organism: Brassica rapa
Source: MapMan bin assignment (PLAZA 5.0)

Genes assigned to this bin (1):
- BraA01t01985Z

MapMan bin: Protein modification > glycosylation > N-linked glycosylation > dolichol-phosphate-linked oligosaccharide precursor assembly > ALG13-ALG14 UDP-N-acetylglucosamine transferase heterodimer > catalytic component ALG13
Identifier: 18.1.1.4.2.1
Parent bin: Protein modification > glycosylation > N-linked glycosylation > dolichol-phosphate-linked oligosaccharide precursor assembly > ALG13-ALG14 UDP-N-acetylglucosamine transferase heterodimer
